# Glycolysis / Gluconeogenesis - Thiothrix litoralis
KEGG pathway tlo00010
Organism: Thiothrix litoralis (Prokaryotes > Bacteria > other Gammaproteobacteria > Thiothrix)
The steps and any description are KEGG's general ones. This genome's genes are matched to them by orthology.
Class: Metabolism > Carbohydrate metabolism

Glycolysis is the process of converting glucose into pyruvate and generating small amounts of ATP (energy) and NADH (reducing power). It is a central pathway that produces important precursor metabolites: six-carbon compounds of glucose-6P and fructose-6P and three-carbon compounds of glycerone-P, glyceraldehyde-3P, glycerate-3P, phosphoenolpyruvate, and pyruvate. Acetyl-CoA, another important precursor metabolite, is produced by oxidative decarboxylation of pyruvate. When the enzyme genes of this pathway are examined in completely sequenced genomes, the reaction steps of three-carbon compounds from glycerone-P to pyruvate form a conserved core module, which is found in almost all organisms and which sometimes contains operon structures in bacterial genomes. Gluconeogenesis is a synthesis pathway of glucose from noncarbohydrate precursors. It is essentially a reversal of glycolysis with minor variations of alternative paths.

## Glycolysis (Embden-Meyerhof pathway), glucose => pyruvate (module M00001, complete in this genome)
(1) alpha-D-Glucose => alpha-D-Glucose 6-phosphate. ATP + alpha-D-Glucose <=> ADP + alpha-D-Glucose 6-phosphate (R01786, EC 2.7.1.2). Catalysed by glucokinase: glk (J9253_04575).
(2) alpha-D-Glucose 6-phosphate <=> D-Fructose 6-phosphate (R13199, EC 5.3.1.9). Catalysed by glucose-6-phosphate isomerase: pgi (J9253_16310).
(3) D-Fructose 6-phosphate => D-Fructose 1,6-bisphosphate. ATP + D-Fructose 6-phosphate <=> ADP + D-Fructose 1,6-bisphosphate (R00756, EC 2.7.1.11). Catalysed by ATP-dependent phosphofructokinase / diphosphate-dependent phosphofructokinase: J9253_18145.
(4) D-Fructose 1,6-bisphosphate <=> Glycerone phosphate + D-Glyceraldehyde 3-phosphate (R01068, EC 4.1.2.13). Catalysed by fructose-bisphosphate aldolase, class I: J9253_10270; fructose-bisphosphate aldolase, class II: fba (J9253_18275).
(5) Glycerone phosphate <=> D-Glyceraldehyde 3-phosphate. D-Glyceraldehyde 3-phosphate <=> Glycerone phosphate (R01015, EC 5.3.1.1). Catalysed by triosephosphate isomerase (TIM): J9253_11225.
(6) D-Glyceraldehyde 3-phosphate <=> 3-Phospho-D-glyceroyl phosphate. D-Glyceraldehyde 3-phosphate + Orthophosphate + NAD+ <=> 3-Phospho-D-glyceroyl phosphate + NADH + H+ (R01061, EC 1.2.1.12). Catalysed by glyceraldehyde 3-phosphate dehydrogenase (phosphorylating): gap (J9253_18260).
(7) 3-Phospho-D-glyceroyl phosphate <=> 3-Phospho-D-glycerate. ATP + 3-Phospho-D-glycerate <=> ADP + 3-Phospho-D-glyceroyl phosphate (R01512, EC 2.7.2.3). Catalysed by phosphoglycerate kinase: J9253_18265.
(8) 3-Phospho-D-glycerate <=> 2-Phospho-D-glycerate. 2-Phospho-D-glycerate <=> 3-Phospho-D-glycerate (R01518, EC 5.4.2.12). Catalysed by 2,3-bisphosphoglycerate-independent phosphoglycerate mutase: J9253_18475.
(9) 2-Phospho-D-glycerate <=> Phosphoenolpyruvate. 2-Phospho-D-glycerate <=> Phosphoenolpyruvate + H2O (R00658, EC 4.2.1.11). Catalysed by enolase 1/2/3: eno (J9253_02315).
(10) Phosphoenolpyruvate => Pyruvate. ATP + Pyruvate <=> ADP + Phosphoenolpyruvate (R00200, EC 2.7.1.40). Catalysed by pyruvate kinase: J9253_08880, pyk (J9253_18270).

## Gluconeogenesis, oxaloacetate => fructose-6P (module M00003, complete in this genome)
(1) Oxaloacetate => Phosphoenolpyruvate. ATP + Oxaloacetate <=> ADP + Phosphoenolpyruvate + CO2 (R00341, EC 4.1.1.49). Catalysed by phosphoenolpyruvate carboxykinase (ATP): pckA (J9253_04945).
(2) Phosphoenolpyruvate <=> 2-Phospho-D-glycerate. Reaction R00658 (eno), as in step 9 of module M00001.
(3) 2-Phospho-D-glycerate <=> 3-Phospho-D-glycerate. Reaction R01518 (J9253_18475), as in step 8 of module M00001.
(4) 3-Phospho-D-glycerate <=> 3-Phospho-D-glyceroyl phosphate. Reaction R01512 (J9253_18265), as in step 7 of module M00001.
(5) 3-Phospho-D-glyceroyl phosphate <=> D-Glyceraldehyde 3-phosphate. Reaction R01061 (gap), as in step 6 of module M00001.
(6) D-Glyceraldehyde 3-phosphate <=> Glycerone phosphate. Reaction R01015 (J9253_11225), as in step 5 of module M00001.
(7) Glycerone phosphate + D-Glyceraldehyde 3-phosphate <=> D-Fructose 1,6-bisphosphate. Reaction R01068 (J9253_10270, fba), as in step 4 of module M00001.
(8) D-Fructose 1,6-bisphosphate => D-Fructose 6-phosphate. D-Fructose 1,6-bisphosphate + H2O <=> D-Fructose 6-phosphate + Orthophosphate (R00762, EC 3.1.3.11). Catalysed by fructose-1,6-bisphosphatase I: J9253_16640.

## Pyruvate oxidation, pyruvate => acetyl-CoA (module M00307, complete in this genome)
(1) Pyruvate + Thiamin diphosphate => 2-(alpha-Hydroxyethyl)thiamine diphosphate. Pyruvate + Thiamin diphosphate <=> 2-(alpha-Hydroxyethyl)thiamine diphosphate + CO2 (R00014, EC 1.2.4.1). Catalysed by pyruvate dehydrogenase E1 component: aceE (J9253_06835), aceE (J9253_16880).
(2) 2-(alpha-Hydroxyethyl)thiamine diphosphate + Enzyme N6-(lipoyl)lysine <=> [Dihydrolipoyllysine-residue acetyltransferase] S-acetyldihydrolipoyllysine + Thiamin diphosphate (R03270, EC 1.2.4.1). Catalysed by pyruvate dehydrogenase E1 component: aceE.
(3) [Dihydrolipoyllysine-residue acetyltransferase] S-acetyldihydrolipoyllysine <=> Acetyl-CoA + Enzyme N6-(dihydrolipoyl)lysine. Acetyl-CoA + Enzyme N6-(dihydrolipoyl)lysine <=> CoA + [Dihydrolipoyllysine-residue acetyltransferase] S-acetyldihydrolipoyllysine (R02569, EC 2.3.1.12). Catalysed by pyruvate dehydrogenase E2 component (dihydrolipoyllysine-residue acetyltransferase): aceF (J9253_06830), J9253_16875.
* Alternative to steps 1-3: Pyruvate => Acetyl-CoA. Pyruvate + CoA + NAD+ <=> Acetyl-CoA + CO2 + NADH + H+ (R00209, EC 1.2.1.104). Catalysed by pyruvate dehydrogenase E1 component: aceE; dihydrolipoyl dehydrogenase: lpdA (J9253_03575), lpdA (J9253_06825), lpdA (J9253_16870); pyruvate dehydrogenase E2 component (dihydrolipoyllysine-residue acetyltransferase): aceF, J9253_16875. Alternatively: 2 Reduced ferredoxin + Acetyl-CoA + CO2 + 2 H+ <=> 2 Oxidized ferredoxin + Pyruvate + CoA (R01196, EC 1.2.7.1). Catalysed by pyruvate ferredoxin oxidoreductase alpha subunit: porA (J9253_04670); pyruvate ferredoxin oxidoreductase beta subunit: J9253_04665; pyruvate ferredoxin oxidoreductase gamma subunit: J9253_04675.
(4) Enzyme N6-(dihydrolipoyl)lysine <=> Enzyme N6-(lipoyl)lysine. Enzyme N6-(dihydrolipoyl)lysine + NAD+ <=> Enzyme N6-(lipoyl)lysine + NADH + H+ (R07618, EC 1.8.1.4). Catalysed by dihydrolipoyl dehydrogenase: lpdA.

## Further reactions
* beta-D-Glucose => beta-D-Glucose 6-phosphate. ATP + beta-D-Glucose <=> ADP + beta-D-Glucose 6-phosphate (R01600, EC 2.7.1.2). Catalysed by glucokinase: glk.
* alpha-D-Glucose 6-phosphate <=> beta-D-Glucose 6-phosphate (R02739, EC 5.1.3.15, 5.3.1.9). Catalysed by glucose-6-phosphate 1-epimerase: J9253_10870; glucose-6-phosphate isomerase: pgi.
* alpha-D-Glucose 6-phosphate <=> beta-D-Fructose 6-phosphate (R02740, EC 5.3.1.9). Catalysed by glucose-6-phosphate isomerase: pgi.
* D-Fructose 6-phosphate <=> D-Fructose 1,6-bisphosphate. Diphosphate + D-Fructose 6-phosphate <=> Orthophosphate + D-Fructose 1,6-bisphosphate (R00764, EC 2.7.1.90). Catalysed by ATP-dependent phosphofructokinase / diphosphate-dependent phosphofructokinase: J9253_18145.
* Pyruvate <=> Phosphoenolpyruvate. ATP + Pyruvate + H2O <=> AMP + Phosphoenolpyruvate + Orthophosphate (R00199, EC 2.7.9.2). Catalysed by pyruvate, water dikinase: ppsA (J9253_08770).
* Pyruvate <=> Phosphoenolpyruvate. ATP + Pyruvate + Orthophosphate <=> AMP + Phosphoenolpyruvate + Diphosphate (R00206, EC 2.7.9.1). Catalysed by pyruvate, orthophosphate dikinase: J9253_08095.
* Acetate => Acetyl-CoA. ATP + Acetate + CoA <=> AMP + Diphosphate + Acetyl-CoA (R00235, EC 6.2.1.1). Catalysed by acetyl-CoA synthetase: acs (J9253_13415).
* Acetaldehyde <=> Acetate. Acetaldehyde + NADP+ + H2O <=> Acetate + NADPH + H+ (R00711, EC 1.2.1.-). Catalysed by aldehyde dehydrogenase: J9253_13685.
* Ethanol <=> Acetaldehyde. Ethanol + NADP+ <=> Acetaldehyde + NADPH + H+ (R00746, EC 1.1.1.2). Catalysed by alcohol dehydrogenase (NADP+): J9253_07830.
* D-Glucose 1-phosphate <=> alpha-D-Glucose 6-phosphate (R00959, EC 5.4.2.2). Catalysed by phosphoglucomutase: J9253_02015; phosphomannomutase / phosphoglucomutase: J9253_04845.
* Ethanol <=> Acetaldehyde. Ethanol + 2 Ferricytochrome c <=> 2 Ferrocytochrome c + Acetaldehyde + 2 H+ (R05198, EC 1.1.2.8). Catalysed by alcohol dehydrogenase (cytochrome c): J9253_13805.

## Compounds on the reference map, across all species
Pyruvate; Acetyl-CoA; D-Glucose; Acetate; Oxaloacetate; Thiamin diphosphate; Phosphoenolpyruvate; Acetaldehyde; D-Fructose 6-phosphate; D-Glucose 1-phosphate; Glycerone phosphate; D-Glyceraldehyde 3-phosphate; (S)-Lactate; 3-Phospho-D-glycerate; beta-D-Glucose; 3-Phospho-D-glyceroyl phosphate; alpha-D-Glucose; D-Fructose 1,6-bisphosphate; Ethanol; 2-Phospho-D-glycerate; alpha-D-Glucose 6-phosphate; 2,3-Bisphospho-D-glycerate; beta-D-Glucose 6-phosphate; Salicin; 2-(alpha-Hydroxyethyl)thiamine diphosphate; Arbutin; Arbutin 6-phosphate; Salicin 6-phosphate; Enzyme N6-(lipoyl)lysine; Enzyme N6-(dihydrolipoyl)lysine; [Dihydrolipoyllysine-residue acetyltransferase] S-acetyldihydrolipoyllysine

## Modules complete in this genome
* Glycolysis, core module involving three-carbon compounds (M00002)
* Gluconeogenesis, oxaloacetate => fructose-6P (M00003)
* Glycolysis (Embden-Meyerhof pathway), glucose => pyruvate (M00001)
* Pyruvate oxidation, pyruvate => acetyl-CoA (M00307)

## Related pathways
* Citrate cycle (TCA cycle); Pentose phosphate pathway; Starch and sucrose metabolism; Pyruvate metabolism; Propanoate metabolism; Carbon fixation by Calvin cycle
